Biosynthesis of unsaturated fatty acids in Sclerotinia sclerotiorum (strain ATCC 18683 / 1980 / Ss-1)
Subsystem of Path2Models BMID000000141736, a genome-scale metabolic model of Sclerotinia sclerotiorum (strain ATCC 18683 / 1980 / Ss-1). It holds 11 reactions and 14 genes.
The model assigns no subsystems; reactions are grouped by the KEGG pathway of their KEGG reaction, so a group may be only a fragment of its pathway. Arrows are two-way because the pipeline did not curate directions.

- H(+) + 3-Oxostearoyl-[acp] + NADPH <-> 3-Hydroxyoctadecanoyl-[acp] + NADP(+) in the intracellular. R07763 (EC 1.1.1.100), encoded by SS1G_06806 or SS1G_10677 or SS1G_12245 or SS1G_13315 or SS1G_14012.
- H2O + (2E)-Octadecenoyl-[acp] <-> 3-Hydroxyoctadecanoyl-[acp] in the intracellular. R07764 (EC 4.2.1.134), encoded by SS1G_03177.
- H(+) + 3-oxooctadecanoyl-CoA(4-) + NADPH <-> 3-hydroxyoctadecanoyl-CoA(4-) + NADP(+) in the intracellular. R07759 (EC 1.1.1.-, 1.1.1.211, 1.1.1.330), encoded by SS1G_06806 or SS1G_10677 or SS1G_12245 or SS1G_13315 or SS1G_14012.
- H2O + trans-2-octadecenoyl-CoA(4-) <-> 3-hydroxyoctadecanoyl-CoA(4-) in the intracellular. R07760 (EC 4.2.1.-, 4.2.1.134, 4.2.1.17, 4.2.1.74), encoded by SS1G_03177.
- H(+) + NADPH + trans-2-octadecenoyl-CoA(4-) <-> stearoyl-CoA(4-) + NADP(+) in the intracellular. R07761 (EC 1.3.1.-, 1.3.1.38), encoded by SS1G_10706.
- H2O + palmitoyl-CoA <-> H(+) + palmitate + CoA in the intracellular. Palmitoyl-CoA hydrolase (EC 3.1.2.2, 3.1.2.22), encoded by SS1G_07558 or SS1G_03735 or SS1G_09944.
- FAD + (6Z,9Z,12Z,15Z,18Z)-Tetracosapentaenoyl-CoA <-> FADH2 + (2E,6Z,9Z,12Z,15Z,18Z)-Tetracosahexa-2,6,9,12,15,18-enoyl-CoA in the intracellular. R07950 (EC 1.3.3.6), encoded by SS1G_10238.
- H(+) + malonyl-CoA(5-) + palmitoyl-CoA <-> CoA + CO(2) + 3-oxooctadecanoyl-CoA(4-) in the intracellular. R07758 (EC 2.3.1.199), encoded by SS1G_01397 or SS1G_13908.
- CO(2) + 3-Oxostearoyl-[acp] + holo-[acyl-carrier protein] <-> carboxyacetyl-[acyl-carrier protein] + palmitoyl-[acyl-carrier protein] in the intracellular. R07762 (EC 2.3.1.179, 2.3.1.199, 2.3.1.41), encoded by SS1G_08792 or SS1G_01397 or SS1G_13908.
- H(+) + NADH(2-) + (2E)-Octadecenoyl-[acp] <-> Octadecanoyl-[acyl-carrier protein] + NAD(+) in the intracellular. R07765 (EC 1.3.1.93), encoded by SS1G_10706.
- FAD + (6Z,9Z,12Z,15Z,18Z,21Z)-Tetracosahexaenoyl-CoA <-> FADH2 + (2E,6Z,9Z,12Z,15Z,18Z,21Z)-Tetracosahepta-2,6,9,12,15,18,21-enoyl- CoA in the intracellular. R07934 (EC 1.3.3.6), encoded by SS1G_10238.